Methylglyoxal degradation in Thalassobaculum litoreum DSM 18839

Class: Secondary metabolite metabolism. Proteins placed by automatic annotation (unreviewed entries).

Sub-pathway: (R)-lactate from methylglyoxal
Step 2 of 2: hydroxyacylglutathione hydrolase (EC 3.1.2.6). Genes: gloB (SAMN05660686_03381, A0A8G2BJT2)
  an S-(2-hydroxyacyl)glutathione + H2O = a 2-hydroxy carboxylate + glutathione + H(+) [RHEA:21864]
